L-lysine biosynthesis via DAP pathway in Paraburkholderia monticola

Class: Amino-acid biosynthesis. Proteins placed by automatic annotation (unreviewed entries).

Sub-pathway: (S)-tetrahydrodipicolinate from L-aspartate
Step 1 of 4: aspartate kinase (EC 2.7.2.4). Genes: CI15_18150 (A0A149PMX5)
  L-aspartate + ATP = 4-phospho-L-aspartate + ADP [RHEA:23776]
Step 2 of 4: aspartate-semialdehyde dehydrogenase (EC 1.2.1.11). Genes: asd (CI15_12570, A0A149PTD3)
  L-aspartate 4-semialdehyde + phosphate + NADP(+) = 4-phospho-L-aspartate + NADPH + H(+) [RHEA:24284]
Step 3 of 4: 4-hydroxy-tetrahydrodipicolinate synthase (EC 4.3.3.7). Genes: dapA (CI15_30365, A0A149PEC2), dapA (CI15_17940, A0A149PMU1)
  L-aspartate 4-semialdehyde + pyruvate = (2S,4S)-4-hydroxy-2,3,4,5-tetrahydrodipicolinate + H2O + H(+) [RHEA:34171]
Step 4 of 4: 4-hydroxy-tetrahydrodipicolinate reductase (EC 1.17.1.8). Genes: dapB (CI15_04430, A0A149PZR3)
  (S)-2,3,4,5-tetrahydrodipicolinate + NADP(+) + H2O = (2S,4S)-4-hydroxy-2,3,4,5-tetrahydrodipicolinate + NADPH + H(+) [RHEA:35331]
  (S)-2,3,4,5-tetrahydrodipicolinate + NAD(+) + H2O = (2S,4S)-4-hydroxy-2,3,4,5-tetrahydrodipicolinate + NADH + H(+) [RHEA:35323]

Sub-pathway: LL-2,6-diaminopimelate from (S)-tetrahydrodipicolinate (succinylase route)
Step 1 of 3: 2,3,4,5-tetrahydropyridine-2,6-dicarboxylate N-succinyltransferase (EC 2.3.1.117). Genes: dapD (CI15_18375, A0A149PMX9)
  (S)-2,3,4,5-tetrahydrodipicolinate + succinyl-CoA + H2O = (S)-2-succinylamino-6-oxoheptanedioate + CoA [RHEA:17325]
Step 3 of 3: succinyl-diaminopimelate desuccinylase (EC 3.5.1.18). Genes: dapE (CI15_18365, A0A149PMW3)
  N-succinyl-(2S,6S)-2,6-diaminopimelate + H2O = (2S,6S)-2,6-diaminopimelate + succinate [RHEA:22608]

Sub-pathway: DL-2,6-diaminopimelate from LL-2,6-diaminopimelate
Step 1 of 1: diaminopimelate epimerase (EC 5.1.1.7). Genes: dapF (CI15_06795, A0A149PXV6)
  (2S,6S)-2,6-diaminopimelate = meso-2,6-diaminopimelate [RHEA:15393]

Sub-pathway: L-lysine from DL-2,6-diaminopimelate
Step 1 of 1: diaminopimelate decarboxylase (EC 4.1.1.20). Genes: lysA (CI15_21290, A0A149PIF7), lysA (CI15_13045, A0A149PSL5)
  meso-2,6-diaminopimelate + H(+) = L-lysine + CO2 [RHEA:15101]
